Sec pathway in Pelagovum pacificum SM1903

Genome GCF_016134045.1 (Alphaproteobacteria); 8 of 9 orthologous groups present.

- SecA, Preprotein translocase subunit SecA (COG0653): I8N54_RS11400 (WP_231592614.1, 295 aa), I8N54_RS19335 (WP_140194854.1, 917 aa)
- SecB, Preprotein translocase subunit SecB (COG1952): I8N54_RS18695 (WP_140195094.1, 174 aa)
- SecE, Preprotein translocase subunit SecE (COG0690): I8N54_RS16045 (WP_140196277.1, 66 aa)
- SecG, Protein translocase subunit SecG (COG1314): I8N54_RS13765 (WP_140197496.1, 123 aa)
- SecY, Preprotein translocase subunit SecY (COG0201): I8N54_RS01880 (WP_140194203.1, 456 aa)
- Srp, Signal recognition particle GTPase Srp/Ffh (COG0541): I8N54_RS02355 (WP_140194111.1, 498 aa)
- FtsY, Signal recognition particle GTPase FtsY (COG0552): I8N54_RS03775 (WP_140193848.1, 385 aa)
- YidC, Membrane protein insertase Oxa1/YidC/SpoIIIJ (COG0706): I8N54_RS02000 (WP_140194179.1, 598 aa)
Not found in this genome: Oxa1 (COG1422)
